# Nitrogen metabolism - Hypericibacter terrae
KEGG pathway htq00910
Organism: Hypericibacter terrae (Prokaryotes > Bacteria > Alphaproteobacteria > Hypericibacter)
Derived from the reference map by orthology, which does not show that the pathway is active here.
Class: Metabolism > Energy metabolism

Dissimilatory nitrate reduction, nitrate => ammonia (module M00530, partly present)
1. Nitrate => Nitrite. Nitrite + Acceptor + H2O <=> Nitrate + Reduced acceptor (R00798, EC 1.7.99.-). Catalysed by nitrate reductase / nitrite oxidoreductase, alpha subunit: narG (FRZ44_42870); nitrate reductase / nitrite oxidoreductase, beta subunit: narH (FRZ44_42860); nitrate reductase gamma subunit: narI (FRZ44_42840). Alternatively: Nitrate + Hydroquinone <=> Nitrite + Quinone + H2O (R09497, EC 1.7.5.1). Catalysed by nitrate reductase / nitrite oxidoreductase, alpha subunit: narG; nitrate reductase / nitrite oxidoreductase, beta subunit: narH; nitrate reductase gamma subunit: narI.
2. Nitrite => Ammonia. Reaction R00787 or R05712. No gene is listed for this step.

Further reactions
* Nitric oxide => Nitrous oxide. 2 Nitric oxide + 2 Ferrocytochrome c + 2 H+ <=> Nitrous oxide + 2 Ferricytochrome c + H2O (R00294, EC 1.7.2.5). Catalysed by nitric oxide reductase subunit B: FRZ44_07030.
* Carbamoyl phosphate => Carbamate. ATP + Carbamate <=> ADP + Carbamoyl phosphate (R01395, EC 2.7.2.2). Catalysed by carbamate kinase: FRZ44_18950.
* Ammonia => L-Glutamine. ATP + L-Glutamate + Ammonia <=> ADP + Orthophosphate + L-Glutamine (R00253, EC 6.3.1.2). Catalysed by glutamine synthetase: FRZ44_39550, FRZ44_34830, FRZ44_13790, FRZ44_17560, FRZ44_19930, FRZ44_20430, FRZ44_24050, spuI (FRZ44_27810), FRZ44_30390, FRZ44_34010.
* L-Glutamate <=> Ammonia. L-Glutamate + NAD+ + H2O <=> 2-Oxoglutarate + Ammonia + NADH + H+ (R00243, EC 1.4.1.2). Catalysed by glutamate dehydrogenase: FRZ44_52920.
* L-Glutamate <=> Ammonia. L-Glutamate + NADP+ + H2O <=> 2-Oxoglutarate + Ammonia + NADPH + H+ (R00248, EC 1.4.1.13). Catalysed by glutamate synthase (NADPH) large chain: FRZ44_01960; glutamate synthase (NADPH) small chain: FRZ44_01940.
* L-Glutamine => L-Glutamate. 2 L-Glutamate + NADP+ <=> L-Glutamine + 2-Oxoglutarate + NADPH + H+ (R00114, EC 1.4.1.13). Catalysed by glutamate synthase (NADPH) large chain: FRZ44_01960; glutamate synthase (NADPH) small chain: FRZ44_01940.
* CO2 => HCO3-. HCO3- + H+ <=> CO2 + H2O (R10092, EC 4.2.1.1). Catalysed by carbonic anhydrase: FRZ44_07170, can-2 (FRZ44_19780); carbonic anhydrase: FRZ44_02350.
* 2-Nitropropane => Nitrite. Ethylnitronate + Oxygen + Reduced FMN <=> Acetaldehyde + Nitrite + FMN + H2O (R00025, EC 1.13.12.16). Catalysed by nitronate monooxygenase: FRZ44_31990, FRZ44_13620.
* Formamide => Ammonia + Formate. Formamide + H2O <=> Formate + Ammonia (R00524, EC 3.5.1.49). Catalysed by formamidase: FRZ44_32920.

Other genes on the map
* FRZ44_42880: nitrate/nitrite transporter [K02575]
* FRZ44_42890: MFS transporter [K02575]
